# Cytoskeleton organisation > microfilament network > myosin microfilament-based motor protein activities > myosin receptor (MyoB)

Organism: Solanum tuberosum
Source: MapMan bin assignment (PLAZA 5.0)

Genes assigned to this bin (6):
LOC102583555, LOC102594354, LOC102601358, LOC102604179, LOC102605908, PGSC0003DMG400031422

Identifier: 20.2.4.3
Parent bin: Cytoskeleton organisation > microfilament network > myosin microfilament-based motor protein activities
